Cell cycle organisation > cell cycle control > cyclin-dependent regulation > cyclin activities > cyclin (CYCA)
Digitaria exilis, MapMan bin assignment (PLAZA 5.0)

Identifier: 13.1.1.1.1
Parent bin: Cell cycle organisation > cell cycle control > cyclin-dependent regulation > cyclin activities

Genes assigned to this bin (11):
- Dexi9A01G0016440
- DexiUA01G0025780
- DexiUA01G0016310
- Dexi4A01G0023180
- Dexi5B01G0000610
- Dexi9B01G0011930
- Dexi3B01G0006940
- Dexi3A01G0006950
- Dexi5A01G0000630
- Dexi3B01G0035300
- Dexi4B01G0022660
